Glycogen biosynthesis in Puccinia coronata f. sp. avenae

Class: Glycan biosynthesis. Proteins placed by automatic annotation (unreviewed entries).

Member: glycogen(starch) synthase (EC 2.4.1.11). Genes: PCANC_16284 (A0A2N5TVP2)
  [(1->4)-alpha-D-glucosyl](n) + UDP-alpha-D-glucose = [(1->4)-alpha-D-glucosyl](n+1) + UDP + H(+) [RHEA:18549]
Other members. Genes: PCANC_12970 (A0A2N5SMS7), PCANC_00025 (A0A2N5W8K4)
